Organism: Oropetium thomaeum
Source: MapMan bin assignment (PLAZA 5.0)

Subgroup 1 (2):
Ot_Chr1_gn31545, Ot_Chr6_g25670

Subgroup 2 (2):
Ot_Chr1_g02630, Ot_Chr6_g22785

Subgroup 3 (3):
Ot_Chr9_g14581, Ot_Chr6_g02029, Ot_Chr2_g06621

MapMan bin: Protein homeostasis > autophagy > phagophore expansion > ATG8-binding cargo receptor activities
Identifier: 19.3.3.1
Parent bin: Protein homeostasis > autophagy > phagophore expansion
Child terms with annotated genes: Protein homeostasis > autophagy > phagophore expansion > ATG8-binding cargo receptor activities > cargo receptor protein (ATI1/2) (2); Protein homeostasis > autophagy > phagophore expansion > ATG8-binding cargo receptor activities > cargo receptor protein (NBR1) (2); Protein homeostasis > autophagy > phagophore expansion > ATG8-binding cargo receptor activities > cargo receptor protein (PUX7/8/9/13) (3)
